Alginate biosynthesis in Legionella waltersii

Class: Glycan biosynthesis. Proteins placed by automatic annotation (unreviewed entries).

Other members. Genes: Lwal_0234 (A0A0W1AN25)
